MapMan bin: Protein homeostasis > ubiquitin-proteasome system > 26S proteasome > 20S core particle > assembly > assembly factor (PA200)
Species: Zea mays
Database: MapMan bin assignment (MapMan store resource 537)
Identifier: 19.2.5.1.3.4
Parent bin: Protein homeostasis > ubiquitin-proteasome system > 26S proteasome > 20S core particle > assembly

Genes assigned to this bin (1):
- LOC100383447 (proteasome activator subunit 4)
